MapMan bin: Protein modification > peptide maturation > endomembrane system > SPC endoplasmic signal peptidase complex > SPCs2 component
Species: Galdieria sulphuraria
Database: MapMan bin assignment (Mercator4 X4, Ensembl Plants 39)
Identifier: 18.14.1.1.3
Parent bin: Protein modification > peptide maturation > endomembrane system > SPC endoplasmic signal peptidase complex

Genes assigned to this bin (1):
- Gasu_32430 (uncharacterized protein)
